Organism: Saccharum spontaneum
Source: MapMan bin assignment (PLAZA 5.0)

Genes assigned to this bin (3):
- Sspon.03G0015700-1A
- Sspon.03G0015700-2B
- Sspon.03G0015710-3C

MapMan bin: Protein biosynthesis > organelle machinery > mitochondrial ribosome > large ribosomal subunit proteome > component mtRPL15
Identifier: 17.7.1.1.14
Parent bin: Protein biosynthesis > organelle machinery > mitochondrial ribosome > large ribosomal subunit proteome
